Carbon fixation pathways in prokaryotes - Moraxella nasibovis
KEGG pathway mnj00720
Organism: Moraxella nasibovis (Prokaryotes > Bacteria > other Gammaproteobacteria > Moraxella)
The steps and any description are KEGG's general ones. This genome's genes are matched to them by orthology.
Class: Metabolism > Energy metabolism

[Reactions]
  Acetyl-CoA => Malonyl-CoA. ATP + Acetyl-CoA + HCO3- <=> ADP + Orthophosphate + Malonyl-CoA (R00742, EC 6.4.1.2). Catalysed by acetyl-CoA carboxylase, biotin carboxylase subunit: accC (LU290_05975); acetyl-CoA carboxylase carboxyl transferase subunit alpha: LU290_09440; acetyl-CoA carboxylase carboxyl transferase subunit beta: accD (LU290_02240); acetyl-CoA carboxylase biotin carboxyl carrier protein: accB (LU290_05970).
  Succinate <=> Fumarate. Quinone + Succinate <=> Hydroquinone + Fumarate (R02164, EC 1.3.5.1). Catalysed by succinate dehydrogenase flavoprotein subunit: sdhA (LU290_00305); succinate dehydrogenase iron-sulfur subunit: LU290_00310; succinate dehydrogenase cytochrome b subunit: sdhC (LU290_00295); succinate dehydrogenase membrane anchor subunit: sdhD (LU290_00300).
  Fumarate <=> (S)-Malate. (S)-Malate <=> Fumarate + H2O (R01082, EC 4.2.1.2). Catalysed by fumarate hydratase, class I: LU290_09460; fumarate hydratase, class II: fumC (LU290_04640).
  Acetoacetyl-CoA => Acetyl-CoA. 2 Acetyl-CoA <=> CoA + Acetoacetyl-CoA (R00238, EC 2.3.1.9). Catalysed by acetyl-CoA C-acetyltransferase: LU290_04710.
  Pyruvate => Phosphoenolpyruvate. ATP + Pyruvate + H2O <=> AMP + Phosphoenolpyruvate + Orthophosphate (R00199, EC 2.7.9.2). Catalysed by pyruvate, water dikinase: ppsA (LU290_03980).
  Oxaloacetate => (S)-Malate. (S)-Malate + NAD+ <=> Oxaloacetate + NADH + H+ (R00342, EC 1.1.1.37). Catalysed by malate dehydrogenase: LU290_08120.
  2-Oxoglutarate => Isocitrate. Isocitrate + NADP+ <=> 2-Oxoglutarate + CO2 + NADPH + H+ (R00267, EC 1.1.1.42). Catalysed by isocitrate dehydrogenase: LU290_07370.
  Isocitrate => cis-Aconitate. Isocitrate <=> cis-Aconitate + H2O (R01900, EC 4.2.1.3). Catalysed by aconitate hydratase 2 / 2-methylisocitrate dehydratase: acnB (LU290_07515).
  cis-Aconitate => Citrate. Citrate <=> cis-Aconitate + H2O (R01325, EC 4.2.1.3). Catalysed by aconitate hydratase 2 / 2-methylisocitrate dehydratase: acnB.
  10-Formyltetrahydrofolate => 5,10-Methenyltetrahydrofolate. 5,10-Methenyltetrahydrofolate + H2O <=> 10-Formyltetrahydrofolate + H+ (R01655, EC 3.5.4.9). Catalysed by methylenetetrahydrofolate dehydrogenase (NADP+) / methenyltetrahydrofolate cyclohydrolase: folD (LU290_04110).
  5,10-Methenyltetrahydrofolate => 5,10-Methylenetetrahydrofolate. 5,10-Methylenetetrahydrofolate + NADP+ <=> 5,10-Methenyltetrahydrofolate + NADPH (R01220, EC 1.5.1.5). Catalysed by methylenetetrahydrofolate dehydrogenase (NADP+) / methenyltetrahydrofolate cyclohydrolase: folD.
  Acetyl phosphate <=> Acetate. ATP + Acetate <=> ADP + Acetyl phosphate (R00315, EC 2.7.2.1). Catalysed by acetate kinase: LU290_02225.
